A KEGG organism pathway
Organism: Cryptobacterium curtum (Prokaryotes > Bacteria > Actinomycetota > Cryptobacterium)
Genes are placed on KEGG's reference pathway by orthology. The organism may not use every step.

[Reaction sequence 1]
Step 1: L-Serine => O-Acetyl-L-serine. L-Serine + Acetyl-CoA <=> O-Acetyl-L-serine + CoA (R00586, EC 2.3.1.30). Catalysed by serine O-acetyltransferase: Ccur_10990.
Step 2: O-Acetyl-L-serine + Hydrogen sulfide => L-Cysteine. O-Acetyl-L-serine + Hydrogen sulfide <=> L-Cysteine + Acetate (R00897, EC 2.5.1.47). Catalysed by cysteine synthase: Ccur_02140, Ccur_05340.

[Further reactions]
- 3'-Phosphoadenylyl sulfate => Adenylyl sulfate. 3'-Phosphoadenylyl sulfate + H2O <=> Adenylyl sulfate + Orthophosphate (R00508, EC 3.1.3.7). Catalysed by bifunctional oligoribonuclease and PAP phosphatase NrnA: Ccur_08020.
- Dimethyl sulfoxide => Dimethyl sulfide. Dimethyl sulfide + Menaquinone + H2O <=> Dimethyl sulfoxide + Menaquinol (R09501, EC 1.8.5.3). Catalysed by dimethyl sulfoxide reductase iron-sulfur subunit: Ccur_13680; dimethyl sulfoxide reductase membrane subunit: Ccur_13670; anaerobic dimethyl sulfoxide reductase subunit A: Ccur_13690; anaerobic dimethyl sulfoxide reductase subunit B: Ccur_00500.
- Thiosulfate <=> Hydrogen sulfide + Sulfite. Thiosulfate + Menaquinol <=> Sulfite + Hydrogen sulfide + Menaquinone (R10149, EC 1.8.5.5). Catalysed by thiosulfate reductase / polysulfide reductase chain A: Ccur_02090.

Name of this pathway: Sulfur metabolism - Cryptobacterium curtum
KEGG pathway ccu00920
Class: Metabolism > Energy metabolism

[Modules complete in this genome]
- Cysteine biosynthesis, serine => cysteine (M00021)
